Organism: Brevibacillus laterosporus. Proteins placed by automatic annotation (unreviewed entries).

Sub-pathway: phenylpyruvate from prephenate
Step 1 of 1: prephenate dehydratase (EC 4.2.1.51). Genes: pheA (EEL30_12800, A0A502ITG3)
  prephenate + H(+) = 3-phenylpyruvate + CO2 + H2O [RHEA:21648]

Pathway: L-phenylalanine biosynthesis (amino-acid biosynthesis) in Brevibacillus laterosporus.
